Pathway: beta-Lactam resistance - Desulfosporosinus orientis
KEGG pathway dor01501
Organism: Desulfosporosinus orientis (Prokaryotes > Bacteria > Clostridia > Desulfosporosinus)
Genes are placed on KEGG's reference pathway by orthology. The organism may not use every step.
Class: Human Diseases > Drug resistance: antimicrobial

The beta-lactam antibiotics are the most widely used group of antibiotics, which exert their effect by interfering with the structural crosslinking of peptidoglycans in bacterial cell walls. Over the past decades, a rapid increase in the number of beta-lactam-resistant clinical isolates is observed. Bacterial resistance to beta-lactam antibiotics can be achieved by any of the following strategies: producing inactivating enzymes called beta-lactamases, altering the beta-lactam targets of penicillin-binding proteins (PBPs), reducing transport of beta-lactams into the periplasmic space via changes in porins, and using the mechanisms for exclusion of beta-lactams by way of efflux pumps. Resistance may result from intrinsic properties of organisms, through gene mutations, and through plasmid- and transposon-specified genes.

Interactions and regulation (reference wiring, genes placed by orthology):
- Key: -> activation, -| inhibition, => induced expression, =| repressed expression, --- binding, -+- dissociation, ..> indirect effect, -/- lost interaction, ... state change.
- beta-Lactam antibiotics -| Desor_0160 [mrcA]; Desor_2267 [pbp2A]/Desor_2410 [pbp2A]; Desor_5210 [mrdA]
- beta-Lactam antibiotics -> Desor_1349 [oppA] group (Desor_1349 [oppA], Desor_1350 [oppB], Desor_1351 [oppC], Desor_1352 [oppD], Desor_1353 [oppF]) (indirect effect)
- beta-Lactam antibiotics -> Desor_2207 [blaR1] group (Desor_2207 [blaR1], Desor_4390 [blaR1], Desor_1578 [blaR1], Desor_0508 [blaR1], Desor_0169 [blaR1])
- Desor_2207 [blaR1] group -| Desor_0168 [blaI] group (Desor_0168 [blaI], Desor_1577 [blaI], Desor_4389 [blaI], Desor_0507 [blaI], Desor_2206 [blaI], Desor_1943 [blaI])

Genes:
- Desor_1349: ABC-type oligopeptide transport system, periplasmic component [K15580]
- Desor_1350: ABC-type dipeptide/oligopeptide/nickel transport system, permease component [K15581]
- Desor_1351: ABC-type dipeptide/oligopeptide/nickel transport system, permease component [K15582]
- Desor_1352: oligopeptide/dipeptide ABC transporter, ATP-binding protein [K15583]
- Desor_1353: oligopeptide/dipeptide ABC transporter, ATP-binding protein [K10823]
- Desor_2207: antirepressor regulating drug resistance protein [K02172]
- Desor_4390: antirepressor regulating drug resistance protein [K02172]
- Desor_1578: antirepressor regulating drug resistance protein [K02172]
- Desor_0508: antirepressor regulating drug resistance protein [K02172]
- Desor_0169: exopolysaccharide biosynthesis protein [K02172]
- Desor_0168: putative transcriptional regulator [K02171]
- Desor_1577: putative transcriptional regulator [K02171]
- Desor_4389: putative transcriptional regulator [K02171]
- Desor_0507: putative transcriptional regulator [K02171]
- Desor_2206: putative transcriptional regulator [K02171]
- Desor_1943: putative transcriptional regulator [K02171]
- Desor_0160: penicillin-binding protein, 1A family [K05366; EC 2.4.99.28, 3.4.16.4]
- Desor_2267: penicillin-binding protein, 1A family [K12555; EC 2.4.99.28, 3.4.16.4]
- Desor_2410: penicillin-binding protein, 1A family [K12555; EC 2.4.99.28, 3.4.16.4]
- Desor_5210: penicillin-binding protein 2 [K05515; EC 3.4.16.4]
